Organism: Bordetella trematum. Proteins placed by automatic annotation (unreviewed entries).

Member: 3-deoxy-8-phosphooctulonate synthase (EC 2.5.1.55). Genes: kdsA (SAMEA3906487_00503, A0A157QTQ8)
  D-arabinose 5-phosphate + phosphoenolpyruvate + H2O = 3-deoxy-alpha-D-manno-2-octulosonate-8-phosphate + phosphate [RHEA:14053]

Pathway: lipopolysaccharide biosynthesis (bacterial outer membrane biogenesis) in Bordetella trematum.
